Exchange and demand reactions in Salipaludibacillus agaradhaerens DSM 8721
Subsystem of EMBL GEMs Salipaludibacillus agaradhaerens DSM 8721, a genome-scale metabolic model of Salipaludibacillus agaradhaerens DSM 8721. It holds 187 reactions.

Boundary reactions, extracellular space, both ways: (R)-Propane-1,2-diol; (S)-Propane-1,2-diol; D-Glucose; H2O; H+; 2 Hydroxymethyl phenol; 2-Phosphoglycolate; L-Leucine; 3'-AMP; 3'-cmp; 3'-GMP; 3-Methylbutanoic acid; L-alanine-D-glutamate-meso-2,6-diaminoheptanedioate; 3'-UMP; 4-Hydroxybenzaldehyde; L-Alanine; Chloride; L-alanine-D-glutamate-meso-2,6-diaminoheptanedioate-D-alanine; L-Arabinose; L Arabinitol; 4-Aminobutanoate; Acetoacetate; Acetaldehyde; N-Acetyl-D-glucosamine; Acetate; Choline; N-Acetylneuraminate; Phosphate; R Acetoin; Ammonium; 2-Oxoglutarate; L-Malate; D-Alanyl-D-alanine; D-Alanine; L-Glutamine; Glycine; L-Threonine; L-Arginine; Cys-Gly; Maltose; Amylose (n=300 repeat units, alpha-1,4-glc); N-Acetyl-D-glucosamine(anhydrous)N-Acetylmuramic acid; D Arabinose; Fe3+; Arbutin; L-Lysine; Ornithine; L-Aspartate; Arsenite; Arsenate; Potassium; L-Proline; Cellobiose; Methanol; Alpha Methyl D glucoside; Beta Methylglucoside; Butanol; Butanesulfonate; Butyrate (n-C4:0); Benzoate; Calcium; 1,5-Diaminopentane; Cellulose (n=6 repeating units); Citrate; Magnesium; Mn2+; Co2+; Zinc; Succinate; Formate; Oxalate; CO2; Cu2+; O2; L-Glutamate; Cytidine; Deoxycytidine; D-Lactate; Dimethyl sulfide; Dimethyl sulfoxide; Deoxyribose; D-Serine; D-Galacturonate; Ethanolamine; Ethanesulfonate; Ethanol; H2; Fe2+; Enterochelin; D-Fructose; Fumarate; D-Galactose; Galactitol; D-Glucosamine; Reduced glutathione; D-Gluconate; D-Glucuronate; Beta-1,3/1,4-glucan (Barley, n=6, Glc beta1->3,4 Glc); Beta-1,3/1,4-glucan (Barley, n=4, Glc beta1->3,4 Glc); Glycerol 3-phosphate; Glycine betaine; Glycolate; Glycogen (n=1500 repeat units) (glc alpha 1,4/6 glc); Glycerol; Oxidized glutathione; Hydrogen peroxide; Guanine; Hydrogen sulfide; Protoheme; Hexanesulfonate; L-Histidine; 4-Hydroxyphenylacetate; Hydroquinone; Hypoxanthine; Indole 3 acetaldehyde; L-Idonate; L-Isoleucine; Indole; Myo-Inositol; Isethionate; Alpha L Arabinan; Lactose; L-Lactate; Laminaribiose; Maltoheptaose; D-Mannose; Two linked disacharide pentapeptide murein units (uncrosslinked, middle of chain); Two disacharide linked murein units, pentapeptide crosslinked tetrapeptide (A2pm->D-ala) (middle of chain); Two disacharide linked murein units, pentapeptide corsslinked tripeptide (A2pm->A2pm) (middle of chain); Three linked disacharide pentapeptide murein units (uncrosslinked, middle of chain); Three disacharide linked murein units (pentapeptide crosslinked tetrapeptide (A2pm->D-ala) tetrapeptide corsslinked tetrapeptide (A2pm->D-ala)) (middle of chain); Two disacharide linked murein units, tetrapeptide corsslinked tetrapeptide (A2pm->D-ala) (middle of chain); Three disacharide linked murein units (tetrapeptide crosslinked tetrapeptide (A2pm->D-ala) & tetrapeptide corsslinked tetrapeptide (A2pm->D-ala)) (middle of chain); Two linked disacharide pentapeptide and tetrapeptide murein units (uncrosslinked, middle of chain); Two linked disacharide tetrapeptide murein units (uncrosslinked, middle of chain); Two linked disacharide tetrapeptide and tripeptide murein units (uncrosslinked, middle of chain); Two linked disacharide pentapeptide and tripeptide murein units (uncrosslinked, middle of chain); Melibiose; L-Methionine; L Methionine S oxide; L methionine R oxide; D-Mannitol; Undecaprenyl-diphospho-N-acetylmuramoyl-(N-acetylglucosamine)-L-ala-D-glu-meso-2,6-diaminopimeloyl-D-ala-D-ala; Undecaprenyl diphosphate; Methanesulfonate; Nitrous oxide; Nitrogen; Nitrite; Nitrate; Uridine.
Boundary reactions, extracellular space, both ways: Undecaprenyl diphosphate galactose-rhamnose-mannose-abequose-acetyl; (R)-Pantothenate; Propionate (n-C3:0); L-Prolinylglycine; Putrescine; Pyruvate; Sulfate; L-Valine; Raffinose; Spermidine; Urea; D-Ribose; L-Rhamnose; Salicin; D-Sorbitol; Sulfur; Sucrose; Sulfoacetate; Thymidine; Toluene; Trehalose; Undecaprenyl phosphate; Uracil; Xylan (12 backbone units, 3 glcur side chain); Xylan (4 backbone units, 1 glcur side chain); Xylan (8 backbone units, 2 glcur side chain); Xylotriose; D-Xylose; Xylobiose; L-Xylulose.
Boundary reactions, cytosol, leaves the system: 2-Octaprenyl-6-hydroxyphenol; P-Cresol; 4-Hydroxy-benzyl alcohol; 5'-deoxyribose; Lipoate (protein bound); (2R,4S)-2-methyl-2,3,3,4-tetrahydroxytetrahydrofuran; Siroheme.